A KEGG organism pathway
Organism: Acipenser ruthenus (sterlet) (Eukaryotes > Animals > Fishes > other Actinopterygii)
Genes are placed on KEGG's reference pathway by orthology. The organism may not use every step.

Interactions and regulation (reference wiring, genes placed by orthology)
- 117412048 [SEC13] group (117412048 [SEC13], 117413923 [SEC13], 117964044 [SEC13], 117409215 [SEC31], 117415733 [SEC31], 117418431 [SEC31], 117962535 [SEC31]) binds sec23a group (sec23a, sec24b, 117402506 [SEC23], 117410375 [SEC23], 117423050 [SEC23], 117397892 [SEC24], 117409460 [SEC24], 117409669 [SEC24], 117413309 [SEC24], 117415705 [SEC24], 117417701 [SEC24], 117420703 [SEC24], 117431588 [SEC24], 117966084 [SEC24]) and 117413507 [SAR1] group (117413507 [SAR1], 117414490 [SAR1], 117418450 [SAR1], 117431050 [SAR1]).
- preb activates 117413507 [SAR1] group.
- 117401592 [BCAP31]/117404299 [BCAP31]/117972111 [BCAP31] binds the complex of ssr2 group (ssr2, ssr4, 117394886 [SSR1], 117400723 [SSR1], 117417389 [SSR1], 117429455 [SSR1], 117417339 [SSR3], 117423518 [SSR3], 117401782 [SSR4], 117404382 [SSR4]) + sec61a1a group (sec61a1a, sec61b, 117412264 [SEC61A], 117414466 [SEC61A], 117419422 [SEC61A], 117400682 [SEC61B], 117972308 [SEC61B], 117394349 [SEC61G], 117399751 [SEC61G]).
- svip/117432123 [SVIP] inhibits ubxn2a group (ubxn2a, 117401583 [UBXN1_4], 117973103 [UBXN8], 117417523 [NSFL1C], 117433173 [NSFL1C]).
- svip/117432123 [SVIP] binds 117402165 [VCP] group (117402165 [VCP], 117403761 [VCP], 117404101 [VCP], 117965612 [VCP]).
- ubxn2a group binds 117402165 [VCP] group.
- eif2ak3/117421266 [EIF2AK3] activates 117421495 [EIF2S1]/117422066 [EIF2S1] by phosphorylation.
- eif2ak3/117421266 [EIF2AK3] activates 117401850 [NFE2L2]/117426908 [NFE2L2].
- 117401850 [NFE2L2]/117426908 [NFE2L2] activates 117401063 [DDIT3]/117966972 [DDIT3].
- 117401063 [DDIT3]/117966972 [DDIT3] inhibits 117394930 [BCL2]/117399761 [BCL2].
- ern2/117423116 [ERN1]/117424652 [ERN1] activates 117396690 [TRAF2] group (117396690 [TRAF2], 117396934 [TRAF2], 117962289 [TRAF2], 117962309 [TRAF2]) and 117426296 [XBP1]/117427761 [XBP1].
- 117396690 [TRAF2] group activates 117402892 [MAP3K5] group (117402892 [MAP3K5], 117410928 [MAP3K5], 117413367 [MAP3K5], 117414092 [MAP3K5]).
- 117402892 [MAP3K5] group activates 117401995 [MAP2K7]/117968273 [MAP2K7].
- 117401995 [MAP2K7]/117968273 [MAP2K7] activates mapk9 group (mapk9, 117409061 [JNK], 117415548 [JNK], 117418084 [JNK], 117431535 [JNK], 117962527 [JNK]).
- 117426296 [XBP1]/117427761 [XBP1] activates 117401063 [DDIT3]/117966972 [DDIT3].
- 117394930 [BCL2]/117399761 [BCL2] inhibits zgc:153993/117434851 [BAX]/117435272 [BAK].
- zgc:153993/117434851 [BAX]/117435272 [BAK] activates 117402957 [CAPN1] group (117402957 [CAPN1], 117410781 [CAPN1], zgc:136872, 117411200 [CAPN1], 117429789 [CAPN1], 117430547 [CAPN1], 117962701 [CAPN1], 117968954 [CAPN1], 117402852 [CAPN2], 117403231 [CAPN2], 117403377 [CAPN2], 117410845 [CAPN2], 117410846 [CAPN2], 117411201 [CAPN2]).

Genes
- 117408679: mannosyl-oligosaccharide glucosidase-like [K01228; EC 3.2.1.106]
- 117420866: mannosyl-oligosaccharide glucosidase-like [K01228; EC 3.2.1.106]
- 117402823: mannosyl-oligosaccharide 1,2-alpha-mannosidase IA-like [K01230; EC 3.2.1.113]
- 117405132: mannosyl-oligosaccharide 1,2-alpha-mannosidase IB-like [K01230; EC 3.2.1.113]
- 117406862: mannosyl-oligosaccharide 1,2-alpha-mannosidase IB [K01230; EC 3.2.1.113]
- man1a1 (117411293): LOW QUALITY PROTEIN: mannosyl-oligosaccharide 1,2-alpha-mannosidase IA [K01230; EC 3.2.1.113]
- 117413980: mannosyl-oligosaccharide 1,2-alpha-mannosidase IC-like [K01230; EC 3.2.1.113]
- 117963993: mannosyl-oligosaccharide 1,2-alpha-mannosidase IC-like [K01230; EC 3.2.1.113]
- 117402957: calpain-1 catalytic subunit-like [K01367; EC 3.4.22.52]
- 117410781: calpain-14-like [K01367; EC 3.4.22.52]
- zgc:136872 (117410849): calpain-1 catalytic subunit [K01367; EC 3.4.22.52]
- 117411200: calpain-1 catalytic subunit-like isoform X1 [K01367; EC 3.4.22.52]
- 117429789: calpain-A-like [K01367; EC 3.4.22.52]
- 117430547: calpain-A-like [K01367; EC 3.4.22.52]
- 117962701: LOW QUALITY PROTEIN: calpain-1 catalytic subunit-like [K01367; EC 3.4.22.52]
- 117968954: calpain-1 catalytic subunit-like isoform X1 [K01367; EC 3.4.22.52]
- ngly1 (117400341): peptide-N(4)-(N-acetyl-beta- glucosaminyl)asparagine amidase isoform X1 [K01456; EC 3.5.1.52]
- zgc:153993 (117432031): apoptosis regulator BAX [K02159]
- 117434851: apoptosis regulator BAX-like [K02159]
- 117394930: apoptosis regulator Bcl-2-like isoform X1 [K02161]
- 117399761: apoptosis regulator Bcl-2-like [K02161]
- 117413036: S-phase kinase-associated protein 1 [K03094]
- 117431303: S-phase kinase-associated protein 1 [K03094]
- 117396690: TNF receptor-associated factor 2 isoform X1 [K03173; EC 2.3.2.27]
- 117396934: TNF receptor-associated factor 2-like isoform X2 [K03173; EC 2.3.2.27]
- 117962289: TNF receptor-associated factor 2-like [K03173; EC 2.3.2.27]
- 117962309: TNF receptor-associated factor 2-like [K03173; EC 2.3.2.27]
- 117421495: eukaryotic translation initiation factor 2 subunit 1 [K03237]
- 117422066: eukaryotic translation initiation factor 2 subunit 1 [K03237]
- 117397052: heat shock cognate 70 kDa protein [K03283]
- 117397288: heat shock cognate 71 kDa protein [K03283]
- 117419854: heat shock 70 kDa protein-like [K03283]
- 117429554: LOW QUALITY PROTEIN: heat shock 70 kDa protein-like [K03283]
- 117430501: LOW QUALITY PROTEIN: heat shock 70 kDa protein [K03283]
- 117431908: heat shock 70 kDa protein-like [K03283]
- 117434053: heat shock cognate 71 kDa protein [K03283]
- 117962896: heat shock cognate 71 kDa protein-like [K03283]
- 117394620: cullin-1 isoform X1 [K03347]
- 117400297: cullin-1-like isoform X1 [K03347]
- 117402852: calpain-2 catalytic subunit-like [K03853; EC 3.4.22.53]
- 117403231: calpain-2 catalytic subunit-like [K03853; EC 3.4.22.53]
- 117403377: calpain-2 catalytic subunit-like [K03853; EC 3.4.22.53]
- 117410845: calpain-2 catalytic subunit-like [K03853; EC 3.4.22.53]
- 117410846: calpain-2 catalytic subunit-like isoform X2 [K03853; EC 3.4.22.53]
- 117411201: calpain-2 catalytic subunit-like [K03853; EC 3.4.22.53]
- 117402836: heat shock protein HSP 90-beta [K04079]
- 117407460: LOW QUALITY PROTEIN: heat shock protein HSP 90-alpha 1 [K04079]
- hsp90ab1 (117411036): heat shock protein HSP 90-beta [K04079]
- 117422594: heat shock protein HSP 90-alpha isoform X1 [K04079]
- 117962437: heat shock protein HSP 90-alpha [K04079]
- 117402892: mitogen-activated protein kinase kinase kinase 5-like [K04426; EC 2.7.11.25]
- 117410928: mitogen-activated protein kinase kinase kinase 5-like [K04426; EC 2.7.11.25]
- 117413367: mitogen-activated protein kinase kinase kinase 5-like isoform X1 [K04426; EC 2.7.11.25]
- 117414092: mitogen-activated protein kinase kinase kinase 5-like isoform X1 [K04426; EC 2.7.11.25]
- 117401995: dual specificity mitogen-activated protein kinase kinase 7 isoform X1 [K04431; EC 2.7.12.2]
- 117968273: dual specificity mitogen-activated protein kinase kinase 7-like isoform X1 [K04431; EC 2.7.12.2]
- 117409061: mitogen-activated protein kinase 10 isoform X1 [K04440; EC 2.7.11.24]
- mapk9 (117413208): mitogen-activated protein kinase 9 isoform X1 [K04440; EC 2.7.11.24]
- 117415548: LOW QUALITY PROTEIN: mitogen-activated protein kinase 8 [K04440; EC 2.7.11.24]
- 117418084: mitogen-activated protein kinase 8 isoform X1 [K04440; EC 2.7.11.24]
- 117431535: mitogen-activated protein kinase 9-like isoform X1 [K04440; EC 2.7.11.24]
- 117962527: mitogen-activated protein kinase 10 isoform X7 [K04440; EC 2.7.11.24]
- 117401063: DNA damage-inducible transcript 3 protein isoform X1 [K04452]
- 117966972: DNA damage-inducible transcript 3 protein-like isoform X1 [K04452]
- 117395515: ubiquilin-4 [K04523]
- 117408424: ubiquilin-1-like [K04523]
- 117421135: ubiquilin-1-like isoform X1 [K04523]
- 117970227: ubiquilin-4-like [K04523]
- 117425639: ubiquitin-conjugating enzyme E2 J2 isoform X1 [K04554; EC 2.3.2.23]
- 117963801: ubiquitin-conjugating enzyme E2 J2-like isoform X1 [K04554; EC 2.3.2.23]
- 117405339: ubiquitin-conjugating enzyme E2 G2 [K04555; EC 2.3.2.23]
- 117426890: ubiquitin-conjugating enzyme E2 G2-like [K04555; EC 2.3.2.23]
- prkn (117403298): E3 ubiquitin-protein ligase parkin [K04556; EC 2.3.2.31]
- 117401782: translocon-associated protein subunit delta-like [K04571]
- 117404382: translocon-associated protein subunit delta [K04571]
- ssr4 (117968918): translocon-associated protein subunit delta-like [K04571]
- 117398606: neutral alpha-glucosidase AB [K05546; EC 3.2.1.207]
- 117968522: neutral alpha-glucosidase AB-like [K05546; EC 3.2.1.207]
- 117401850: LOW QUALITY PROTEIN: nuclear factor erythroid 2-related factor 2-like [K05638]
- 117426908: nuclear factor erythroid 2-related factor 2-like isoform X1 [K05638]
- 117397941: ubiquitin-conjugating enzyme E2 D4 isoform X1 [K06689; EC 2.3.2.23]
- 117409289: ubiquitin-conjugating enzyme E2 D2 isoform X1 [K06689; EC 2.3.2.23]
- 117413250: ubiquitin-conjugating enzyme E2 D2 [K06689; EC 2.3.2.23]
- 117415741: ubiquitin-conjugating enzyme E2 D4-like isoform X1 [K06689; EC 2.3.2.23]
- ube2d1b (117418259): ubiquitin-conjugating enzyme E2 D1b [K06689; EC 2.3.2.23]
- 117421316: ubiquitin-conjugating enzyme E2 D2 isoform X1 [K06689; EC 2.3.2.23]
- 117431499: ubiquitin-conjugating enzyme E2 D2 [K06689; EC 2.3.2.23]
- 117968946: ubiquitin-conjugating enzyme E2 D4 isoform X1 [K06689; EC 2.3.2.23]
- 117394915: dolichyl-diphosphooligosaccharide--protein glycosyltransferase subunit STT3B-like [K07151; EC 2.4.99.18]
- 117397241: dolichyl-diphosphooligosaccharide--protein glycosyltransferase subunit STT3A [K07151; EC 2.4.99.18]
- 117397284: dolichyl-diphosphooligosaccharide--protein glycosyltransferase subunit STT3A [K07151; EC 2.4.99.18]
- 117400398: dolichyl-diphosphooligosaccharide--protein glycosyltransferase subunit STT3B [K07151; EC 2.4.99.18]
- 117394349: protein transport protein Sec61 subunit gamma [K07342]
- 117399751: protein transport protein Sec61 subunit gamma [K07342]
- 117405158: membrane-bound transcription factor site-2 protease-like [K07765; EC 3.4.24.85]
- 117406453: membrane-bound transcription factor site-2 protease-like [K07765; EC 3.4.24.85]
- 117413507: GTP-binding protein SAR1b [K07953; EC 3.6.5.-]
- 117414490: GTP-binding protein SAR1a-like [K07953; EC 3.6.5.-]
- 117418450: GTP-binding protein SAR1a [K07953; EC 3.6.5.-]
- 117431050: GTP-binding protein SAR1b [K07953; EC 3.6.5.-]
- 117411936: calnexin-like [K08054]
- 117413280: calnexin isoform X1 [K08054]
- 117431551: calnexin-like [K08054]
- 117963547: calnexin-like [K08054]
- 117973728: calnexin-like isoform X1 [K08054]
- 117973742: calnexin-like [K08054]
- 117395576: protein disulfide-isomerase A3-like [K08056; EC 5.3.4.1]
- 117429811: protein disulfide-isomerase A3-like [K08056; EC 5.3.4.1]
- 117963059: protein disulfide-isomerase A3-like [K08056; EC 5.3.4.1]
- 117970769: protein disulfide-isomerase A3-like [K08056; EC 5.3.4.1]
- 117966156: calreticulin-like [K08057]
- 117424734: membrane-bound transcription factor site-1 protease [K08653; EC 3.4.21.112]
- mbtps1 (117425854): membrane-bound transcription factor site-1 protease isoform X1 [K08653; EC 3.4.21.112]
- ern2 (117417930): serine/threonine-protein kinase/endoribonuclease IRE1 [K08852; EC 2.7.11.1, 3.1.26.-]
- 117423116: serine/threonine-protein kinase/endoribonuclease IRE1-like isoform X2 [K08852; EC 2.7.11.1, 3.1.26.-]
- 117424652: serine/threonine-protein kinase/endoribonuclease IRE1-like [K08852; EC 2.7.11.1, 3.1.26.-]
- eif2ak3 (117408518): eukaryotic translation initiation factor 2-alpha kinase 3 [K08860; EC 2.7.11.1]
- 117421266: eukaryotic translation initiation factor 2-alpha kinase 3-like isoform X1 [K08860; EC 2.7.11.1]
- 117426296: X-box-binding protein 1-like [K09027]
- 117427761: X-box-binding protein 1-like [K09027]
- 117400682: protein transport protein Sec61 subunit beta-like [K09481]
- sec61b (117435750): protein transport protein Sec61 subunit beta [K09481]
- 117972308: protein transport protein Sec61 subunit beta [K09481]
- 117409323: LOW QUALITY PROTEIN: heat shock 70 kDa protein 4L-like [K09485]
- hsp90b1 (117415876): endoplasmin [K09487]
- 117419876: LOW QUALITY PROTEIN: endoplasmin-like [K09487]
- hspa5 (117422255): endoplasmic reticulum chaperone BiP [K09490; EC 5.6.1.10]
- 117409681: dnaJ homolog subfamily A member 1-like [K09502]
- 117421422: dnaJ homolog subfamily A member 1-like [K09502]
- 117424733: dnaJ homolog subfamily A member 2 [K09503]
- 117425052: dnaJ homolog subfamily A member 2-like [K09503]
- 117402163: DnaJ homolog subfamily B member 1 [K09507]
- dnajb2 (117411390): DnaJ homolog subfamily B member 2 [K09508]
- 117414706: DnaJ homolog subfamily B member 12 [K09518]
- dnajb12a (117417828): DnaJ homolog subfamily B member 12 [K09518]
- 117394806: dnaJ homolog subfamily C member 1-like [K09521]
- dnajc3b (117404561): DnaJ homolog subfamily C member 3 [K09523]
- 117405890: DnaJ homolog subfamily C member 3 [K09523]
- 117406807: DnaJ homolog subfamily C member 3 [K09523]
- 117412781: dnaJ homolog subfamily C member 10-like [K09530; EC 1.8.4.-]
- 117426124: dnaJ homolog subfamily C member 10-like [K09530; EC 1.8.4.-]
- sec63 (117403238): translocation protein SEC63 [K09540]
- 117411331: translocation protein SEC63 [K09540]
- cryaa (117406390): crystallin, alpha A [K09541]
- bag1 (117435225): BAG family molecular chaperone regulator 1 [K09555]
- bag2 (117411174): BCL2-associated athanogene 2 [K09556]
- 117418528: STIP1 homology and U box-containing protein 1-like [K09561; EC 2.3.2.27]
- 117431112: STIP1 homology and U box-containing protein 1-like [K09561; EC 2.3.2.27]
- p4hb (117423582): protein disulfide-isomerase isoform X1 [K09580; EC 5.3.4.1]
- p4hb (117424656): protein disulfide-isomerase-like [K09580; EC 5.3.4.1]
- 117399571: protein disulfide-isomerase A4-like [K09582; EC 5.3.4.1]
- 117435664: LOW QUALITY PROTEIN: protein disulfide-isomerase A4-like [K09582; EC 5.3.4.1]
- 117403079: protein disulfide-isomerase A6-like [K09584; EC 5.3.4.1]
- 117410390: protein disulfide-isomerase A6-like [K09584; EC 5.3.4.1]
- 117408678: protein ERGIC-53-like [K10080]
- 117420800: LOW QUALITY PROTEIN: protein ERGIC-53-like [K10080]
- 117413480: vesicular integral-membrane protein VIP36-like isoform X1 [K10082]
- 117431814: vesicular integral-membrane protein VIP36-like isoform X1 [K10082]
- edem1 (117411736): ER degradation enhancer, mannosidase alpha-like 1 [K10084]
- 117412558: ER degradation enhancer, mannosidase alpha-like 1 [K10084]
- 117433284: ER degradation-enhancing alpha-mannosidase-like protein 2 [K10085]
- 117425435: F-box only protein 2-like [K10099]
- 117426070: F-box only protein 2 [K10099]
- 117968644: F-box only protein 2-like [K10099]
- 117972145: F-box only protein 2-like [K10099]
- 117426974: ubiquitin-conjugating enzyme E2 G1-like [K10575; EC 2.3.2.23]
- 117427763: ubiquitin-conjugating enzyme E2 G1-like [K10575; EC 2.3.2.23]
- 117429508: ubiquitin-conjugating enzyme E2 G1 [K10575; EC 2.3.2.23]
- 117430880: ubiquitin-conjugating enzyme E2 G1 [K10575; EC 2.3.2.23]
- 117403096: ubiquitin-conjugating enzyme E2 J1-like [K10578; EC 2.3.2.23]
- ube2j1 (117410937): ubiquitin-conjugating enzyme E2 J1 [K10578; EC 2.3.2.23]
- 117425615: ubiquitin conjugation factor E4 B-like isoform X1 [K10597; EC 2.3.2.27]
- 117432258: ubiquitin conjugation factor E4 B-like [K10597; EC 2.3.2.27]
- 117398652: E3 ubiquitin-protein ligase synoviolin [K10601; EC 2.3.2.27]
- 117962703: E3 ubiquitin-protein ligase synoviolin-like [K10601; EC 2.3.2.27]
- 117424704: E3 ubiquitin-protein ligase AMFR-like isoform X1 [K10636; EC 2.3.2.36]
- 117425755: E3 ubiquitin-protein ligase AMFR-like isoform X1 [K10636; EC 2.3.2.36]
- 117394642: E3 ubiquitin-protein ligase MARCHF6-like isoform X1 [K10661; EC 2.3.2.27]
- 117400411: E3 ubiquitin-protein ligase MARCHF6 isoform X1 [K10661; EC 2.3.2.27]
- 117426367: E3 ubiquitin-protein ligase RNF185 [K10666; EC 2.3.2.27]
- 117427802: E3 ubiquitin-protein ligase RNF185-like [K10666; EC 2.3.2.27]
- 117434037: E3 ubiquitin-protein ligase RNF5 [K10666; EC 2.3.2.27]
- 117972085: E3 ubiquitin-protein ligase RNF5-like [K10666; EC 2.3.2.27]
- 117401189: UV excision repair protein RAD23 [K10839]
- 117402082: UV excision repair protein RAD23 [K10839]
- 117421361: UV excision repair protein RAD23 [K10839]
- 117962583: UV excision repair protein RAD23 [K10839]
- 117973027: UV excision repair protein RAD23 [K10839]
- 117412264: protein transport protein Sec61 subunit alpha-like 1 [K10956]
- 117414466: protein transport protein Sec61 subunit alpha [K10956]
- 117419422: protein transport protein Sec61 subunit alpha [K10956]
- sec61a1a (117964116): protein transport protein Sec61 subunit alpha-like 1 [K10956]
- uggt2 (117407298): UDP-glucose:glycoprotein glucosyltransferase 2 isoform X1 [K11718; EC 2.4.1.-]
- 117416550: UDP-glucose:glycoprotein glucosyltransferase 1-like isoform X1 [K11718; EC 2.4.1.-]
- 117423008: UDP-glucose:glycoprotein glucosyltransferase 1-like isoform X1 [K11718; EC 2.4.1.-]
- 117417068: translocation protein SEC62-like [K12275]
- 117423420: translocation protein SEC62-like [K12275]
- dad1 (117398335): dolichyl-diphosphooligosaccharide---protein glycosyltransferase subunit DAD1/OST2 [K12668]
- 117394886: translocon-associated protein subunit alpha-like isoform X1 [K13249]
- 117400723: translocon-associated protein subunit alpha-like isoform X1 [K13249]
- 117417389: translocon-associated protein subunit alpha-like [K13249]
- 117429455: translocon-associated protein subunit alpha-like [K13249]
- ssr2 (117395474): translocon-associated protein subunit beta isoform X1 [K13250]
- 117417339: translocon-associated protein subunit gamma [K13251]
- 117423518: translocon-associated protein subunit gamma-like [K13251]
- 117402165: transitional endoplasmic reticulum ATPase-like [K13525]
- 117403761: transitional endoplasmic reticulum ATPase [K13525]
- 117404101: transitional endoplasmic reticulum ATPase [K13525]
- 117965612: transitional endoplasmic reticulum ATPase-like [K13525]
- 117394426: thioredoxin domain-containing protein 5-like [K13984; EC 5.3.4.1]
- txndc5 (117400220): thioredoxin domain-containing protein 5 [K13984; EC 5.3.4.1]
- 117426946: derlin-2-like [K13989]
- rrbp1b (117411479): ribosome-binding protein 1 isoform X1 [K14000]
- 117431679: nucleotide exchange factor SIL1-like isoform X1 [K14001]
- 117973774: nucleotide exchange factor SIL1-like isoform X1 [K14001]
- preb (117403352): prolactin regulatory element-binding protein isoform X1 [K14003]
- 117412048: protein SEC13 homolog [K14004]
- 117413923: LOW QUALITY PROTEIN: protein SEC13 homolog [K14004]
- 117964044: protein SEC13 homolog [K14004]
- 117409215: protein transport protein Sec31A isoform X1 [K14005]
- 117415733: protein transport protein Sec31A-like isoform X1 [K14005]
- 117418431: protein transport protein Sec31A-like isoform X1 [K14005]
- 117962535: protein transport protein Sec31A-like isoform X8 [K14005]
- 117402506: protein transport protein Sec23B-like [K14006]
- 117410375: protein transport protein Sec23A [K14006]
- sec23a (117422592): protein transport protein Sec23A [K14006]
- 117423050: protein transport protein Sec23A-like [K14006]
- 117397892: protein transport protein Sec24C [K14007]
- 117409460: protein transport protein Sec24B [K14007]
- 117409669: protein transport protein Sec24D-like [K14007]
- 117413309: protein transport protein Sec24A-like [K14007]
- 117415705: protein transport protein Sec24C-like isoform X1 [K14007]
- 117417701: protein transport protein Sec24C-like isoform X1 [K14007]
- 117420703: protein transport protein Sec24D-like isoform X1 [K14007]
- 117431588: protein transport protein Sec24A-like [K14007]
- 117966084: protein transport protein Sec24C-like [K14007]
- sec24b (117972411): protein transport protein Sec24B [K14007]
- 117410660: endoplasmic reticulum lectin 1-like isoform X1 [K14008]
- 117401592: B-cell receptor-associated protein 31-like [K14009]
- 117404299: B-cell receptor-associated protein 31-like [K14009]
- 117972111: B-cell receptor-associated protein 31-like [K14009]
- 117417523: NSFL1 cofactor p47-like [K14012]
- 117433173: NSFL1 cofactor p47-like [K14012]
- 117432123: small VCP/p97-interacting protein [K14014]
- svip (117434622): small VCP/p97-interacting protein [K14014]
- 117426485: ubiquitin recognition factor in ER-associated degradation protein 1 [K14016]
- 117973305: ubiquitin recognition factor in ER-associated degradation protein 1 [K14016]
- 117409605: phospholipase A-2-activating protein-like [K14018]
- 117435272: bcl-2 homologous antagonist/killer-like [K14021]
- 117429667: selenoprotein S-like isoform X1 [K14025]
- 117424171: homocysteine-responsive endoplasmic reticulum-resident ubiquitin-like domain member 1 protein [K14027]
- 117409610: tumor suppressor candidate 3 [K19478]
- 117411941: magnesium transporter protein 1-like [K19478]
- 117420989: tumor suppressor candidate 3-like [K19478]
- 117963449: magnesium transporter protein 1-like [K19478]
- 117397023: endoplasmic reticulum mannosyl-oligosaccharide 1,2-alpha-mannosidase [K23741; EC 3.2.1.209]
- 117962293: endoplasmic reticulum mannosyl-oligosaccharide 1,2-alpha-mannosidase-like [K23741; EC 3.2.1.209]
- 117401583: UBX domain-containing protein 4-like isoform X1 [K24348]
- ubxn2a (117403202): UBX domain-containing protein 2A [K24349]
- 117973103: UBX domain-containing protein 8-like [K24351]
- 117432462: transmembrane protein 258 [K26502]
- tmem258 (117434759): transmembrane protein 258 [K26502]
- 117970030: keratinocyte-associated protein 2-like [K28202]
- krtcap2 (117970039): keratinocyte-associated protein 2-like [K28202]

Name of this pathway: Protein processing in endoplasmic reticulum - Acipenser ruthenus (sterlet)
KEGG pathway arut04141
Class: Genetic Information Processing > Folding, sorting and degradation

The endoplasmic reticulum (ER) is a subcellular organelle where proteins are folded with the help of lumenal chaperones. Newly synthesized peptides enter the ER via the sec61 pore and are glycosylated. Correctly folded proteins are packaged into transport vesicles that shuttle them to the Golgi complex. Misfolded proteins are retained within the ER lumen in complex with molecular chaperones. Proteins that are terminally misfolded bind to BiP and are directed toward degradation through the proteasome in a process called ER-associated degradation (ERAD). Accumulation of misfolded proteins in the ER causes ER stress and activates a signaling pathway called the unfolded protein response (UPR). In certain severe situations, however, the protective mechanisms activated by the UPR are not sufficient to restore normal ER function and cells die by apoptosis.
